# Nucleotide excision repair - Solibacillus sp. R5-41
KEGG pathway sob03420
Organism: Solibacillus sp. R5-41 (Prokaryotes > Bacteria > Bacilli > Solibacillus)
Projected from a reference pathway through KEGG orthologs, so not all of it need apply to this organism.
Class: Genetic Information Processing > Replication and repair

Nucleotide excision repair (NER) is a mechanism to recognize and repair bulky DNA damage caused by compounds, environmental carcinogens, and exposure to UV-light. In humans hereditary defects in the NER pathway are linked to at least three diseases: xeroderma pigmentosum (XP), Cockayne syndrome (CS), and trichothiodystrophy (TTD). The repair of damaged DNA involves at least 30 polypeptides within two different sub-pathways of NER known as transcription-coupled repair (TCR-NER) and global genome repair (GGR-NER). TCR refers to the expedited repair of lesions located in the actively transcribed strand of genes by RNA polymerase II (RNAP II). In GGR-NER the first step of damage recognition involves XPC-hHR23B complex together with XPE complex (in prokaryotes, uvrAB complex). The following steps of GGR-NER and TCR-NER are similar.

Genes:
- mfd (CSE16_00315): transcription-repair coupling factor [K03723; EC 5.6.2.4]
- CSE16_03130: excinuclease ABC subunit A [K03701]
- CSE16_03125: excinuclease ABC subunit B [K03702]
- CSE16_15555: excinuclease ABC subunit C [K03703]
- CSE16_13540: helicase [K03657; EC 5.6.2.4]
- pcrA (CSE16_19140): DNA helicase PcrA [K03657; EC 5.6.2.4]
- CSE16_01775: DNA helicase [K03657; EC 5.6.2.4]
- CSE16_01945: DNA helicase [K03657; EC 5.6.2.4]
- CSE16_15850: DNA polymerase I [K02335; EC 2.7.7.7]
- ligA (CSE16_19135): DNA ligase (NAD(+)) LigA [K01972; EC 6.5.1.2]
